Fatty acid biosynthesis in Thermodesulfobacterium commune DSM 2178

Class: Lipid metabolism. Proteins placed by automatic annotation (unreviewed entries).

Member: beta-ketoacyl-[acyl-carrier-protein] synthase III (EC 2.3.1.180). Genes: fabH (HL41_00775, A0A075WST9)
  malonyl-[ACP] + acetyl-CoA + H(+) = 3-oxobutanoyl-[ACP] + CO2 + CoA [RHEA:12080]
Member: 3-oxoacyl-[acyl-carrier-protein] reductase (EC 1.1.1.100). Genes: HL41_05755 (A0A075WTH2)
  a (3R)-hydroxyacyl-[ACP] + NADP(+) = a 3-oxoacyl-[ACP] + NADPH + H(+) [RHEA:17397]
Member: beta-ketoacyl-[acyl-carrier-protein] synthase I (EC 2.3.1.41); beta-ketoacyl-[acyl-carrier-protein] synthase II (EC 2.3.1.179). Genes: HL41_00170 (A0A075WR88)
  a fatty acyl-[ACP] + malonyl-[ACP] + H(+) = a 3-oxoacyl-[ACP] + holo-[ACP] + CO2 [RHEA:22836]
  (9Z)-hexadecenoyl-[ACP] + malonyl-[ACP] + H(+) = 3-oxo-(11Z)-octadecenoyl-[ACP] + holo-[ACP] + CO2 [RHEA:55040]
Other members. Genes: acpP (HL41_00165, A0A075WQZ3)
